IMP biosynthesis via salvage pathway in Ancylobacter aquaticus

Class: Purine metabolism. Proteins placed by automatic annotation (unreviewed entries).

Sub-pathway: IMP from hypoxanthine
Step 1 of 1: hypoxanthine phosphoribosyltransferase (EC 2.4.2.8). Genes: EV667_3615 (A0A4R1HRD0)
  GMP + diphosphate = guanine + 5-phospho-alpha-D-ribose 1-diphosphate [RHEA:25424]
  IMP + diphosphate = hypoxanthine + 5-phospho-alpha-D-ribose 1-diphosphate [RHEA:17973]
